Organism: Oropetium thomaeum
Source: MapMan bin assignment (PLAZA 5.0)

Receptor activities (16):
Ot_Chr1_g09322, Ot_Chr1_g18950, Ot_Chr1_g19062, Ot_Chr2_gn33460, Ot_Chr3_g18754, Ot_Chr3_g19567, Ot_Chr3_g25778, Ot_Chr4_g01040, Ot_Chr5_g03234, Ot_Chr5_g03305, Ot_Chr5_g04060, Ot_Chr5_gn36195, Ot_Chr6_g01590, Ot_Chr6_gn37245, Ot_Chr7_g22384, Ot_Chr7_gn37882

Signal transducer (1):
Ot_Chr2_g05816

Signal transducer (1):
Ot_Chr2_gn32334

Signal transducer (1):
Ot_Chr5_g05193

Signal transducer (1):
Ot_Chr4_g00844

Modulator (1):
Ot_Chr6_g23838

MapMan bin: Phytohormone action > abscisic acid > perception and signalling
Identifier: 11.1.2
Parent bin: Phytohormone action > abscisic acid
Child terms with annotated genes: Phytohormone action > abscisic acid > perception and signalling > receptor activities (16); Phytohormone action > abscisic acid > perception and signalling > signal transducer (AIP2) (1); Phytohormone action > abscisic acid > perception and signalling > signal transducer (RHA2) (1); Phytohormone action > abscisic acid > perception and signalling > signal transducer (KEG) (1); Phytohormone action > abscisic acid > perception and signalling > signal transducer (SDIR1) (1); Phytohormone action > abscisic acid > perception and signalling > perception modulator (ABAR) (1)
